Organism: Massilia litorea. Proteins placed by automatic annotation (unreviewed entries).

Sub-pathway: GMP from XMP (L-Gln route)
Step 1 of 1: GMP synthase (glutamine-hydrolyzing) (EC 6.3.5.2). Genes: guaA (LPB04_16030, A0A7L9U0K0)
  XMP + L-glutamine + ATP + H2O = GMP + L-glutamate + AMP + diphosphate + 2 H(+) [RHEA:11680]

Pathway: GMP biosynthesis (purine metabolism) in Massilia litorea.
